Hydrogen sulfide biosynthesis in Pantoea cypripedii

Class: Sulfur metabolism. Proteins placed by automatic annotation (unreviewed entries).

Sub-pathway: sulfite from sulfate
Step 1 of 3: sulfate adenylyltransferase (EC 2.7.7.4). Genes: cysN (HA50_15325, A0A1X1EXD0), cysD (HA50_15330, A0A1X1EXP2)
  sulfate + ATP + H(+) = adenosine 5'-phosphosulfate + diphosphate [RHEA:18133]
Step 2 of 3: adenylyl-sulfate kinase (EC 2.7.1.25). Genes: cysC (HA50_15320, A0A1X1EXI2)
  adenosine 5'-phosphosulfate + ATP = 3'-phosphoadenylyl sulfate + ADP + H(+) [RHEA:24152]
Step 3 of 3: phosphoadenylyl-sulfate reductase (thioredoxin) (EC 1.8.4.8). Genes: cysH (HA50_15350, A0A1X1EXK5)
  [thioredoxin]-disulfide + sulfite + adenosine 3',5'-bisphosphate + 2 H(+) = [thioredoxin]-dithiol + 3'-phosphoadenylyl sulfate [RHEA:11724]

Sub-pathway: hydrogen sulfide from sulfite (NADPH route)
Step 1 of 1: assimilatory sulfite reductase (NADPH) (EC 1.8.1.2). Genes: HA50_02345 (A0A1X1EQW9), cysJ (HA50_15360, A0A1X1EX69), cysI (HA50_15355, A0A1X1EXC6)
  hydrogen sulfide + 3 NADP(+) + 3 H2O = sulfite + 3 NADPH + 4 H(+) [RHEA:13801]
